Organism: Punica granatum
Source: MapMan bin assignment (PLAZA 5.0)

Genes assigned to this bin (1):
- PGR102G2367

MapMan bin: Protein homeostasis > ubiquitin-proteasome system > N-degron pathways > Ac/N-degron pathway > Doa10 E3 ubiquitin ligase complex > E2 ubiquitin-conjugating component Ubc33/34
Identifier: 19.2.1.1.1.3
Parent bin: Protein homeostasis > ubiquitin-proteasome system > N-degron pathways > Ac/N-degron pathway > Doa10 E3 ubiquitin ligase complex
